L-arginine degradation via ADI pathway in Spiroplasma floricola 23-6

Class: Amino-acid degradation. Proteins placed by automatic annotation (unreviewed entries).

Sub-pathway: carbamoyl phosphate from L-arginine
Step 1 of 2: arginine deiminase (EC 3.5.3.6). Genes: arcA (SFLOR_v1c04740, A0A2K8SDI9)
  L-arginine + H2O = L-citrulline + NH4(+) [RHEA:19597]
